EMBL GEMs Herminiimonas arsenicoxydans: genome-scale metabolic model of Herminiimonas arsenicoxydans
Built automatically with CarveMe from the RefSeq genome (Machado et al. 2018, PMID 30192979).

The model has 1530 reactions, 1131 metabolites and 723 genes. Metabolites by compartment: cytosol 792, periplasm 208, extracellular space 131.
The model file names no subsystems; reactions are grouped by the subsystem or pathway that their identifiers have in BiGG, VMH, KEGG or MetaCyc, so a group may be only a fragment of its pathway.

Subsystems (reactions, genes):
- Cofactor and Prosthetic Group Biosynthesis: 139, 117
- Glycerophospholipid metabolism: 134, 17
- Exchange and demand reactions: 133, 0
- Transport, Inner Membrane: 126, 54
- Cell Envelope Biosynthesis: 113, 38
- Nucleotide Salvage Pathway: 95, 47
- Transport, Outer Membrane Porin: 78, 4
- Membrane Lipid Metabolism: 53, 26
- Alternate Carbon Metabolism: 44, 45
- Transport: 40, 46
- Inorganic Ion Transport and Metabolism: 35, 43
- Murein Recycling: 31, 21
- Transport, extracellular: 26, 19
- Oxidative Phosphorylation: 26, 37
- Purine and Pyrimidine Biosynthesis: 25, 24
- Transport, Outer Membrane: 21, 5
- Arginine and proline metabolism: 21, 22
- Tyrosine, Tryptophan, and Phenylalanine Metabolism: 19, 25
- PHAs Metabolism: 18, 2
- Lipopolysaccharide Biosynthesis / Recycling: 17, 16
- Lysine metabolism: 16, 7
- Glycolysis / Gluconeogenesis: 16, 19
- Valine, leucine, and isoleucine metabolism: 15, 14
- Reactions with no subsystem: 15, 10
- Threonine and Lysine Metabolism: 13, 15
- Cysteine Metabolism: 12, 15
- Methionine Metabolism: 12, 15
- Murein Biosynthesis: 12, 8
- Pentose phosphate pathway: 11, 9
- Citric Acid Cycle: 10, 12
- Alanine and Aspartate Metabolism: 10, 11
- Histidine metabolism: 10, 11
- Glycine and Serine Metabolism: 9, 10
- Folate Metabolism: 9, 7
- Pyruvate metabolism: 8, 8
- Amino acids and related molecules: 6, 3
- Vitamins and Cofactor Biosynthesis: 6, 4
- Glutamate metabolism: 6, 5
- Anaplerotic Reactions: 6, 7
- 4 hydroxyphenylacetate catabolism: 5, 2
- Aromatic Compounds Degradation, B Ketoadipate pathway: 5, 1
- Nitrogen metabolism: 5, 3
- Aromatic Compounds Degradation, Toluene Pathway: 4, 2
- Sulfur metabolism: 4, 4
- Methylglyoxal Metabolism: 4, 4
- NAD Metabolism: 4, 3
- Lipids: 3, 1
- Nucleotides: 3, 3
- Amino Acid Metabolism: 3, 4
- Membrane bioenergetics: 3, 2
- Pyrimidine catabolism: 3, 2
- Valine, leucine and isoleucine degradation: 3, 3
- Fatty Acid Metabolism: 3, 0
- Glyoxylate Metabolism: 3, 2
- Glycine, serine, alanine, and threonine metabolism: 3, 2
- Aromatic Acid Breakdown: 2, 2
- Tyrosine metabolism: 2, 2
- Purine synthesis: 2, 1
- TCA cycle: 2, 2
- Alternate Carbon and Nitrogen source, Amines and Polyamines Metabolism: 2, 0
- Aromatic Compound degradation: 2, 0
- cyanophycin metabolism: 2, 1
- Purine metabolism: 2, 1
- Pyrimidine metabolism: 2, 1
- Folate biosynthesis: 2, 1
- Riboflavin metabolism: 2, 3
- Fructose and mannose metabolism: 2, 2
- Energy Metabolism: 2, 2
- Central Metabolism: 2, 3
- Glyoxylate and dicarboxylate metabolism: 2, 5
- Biomass and maintenance functions: 2, 3
- Gluconeogenesis: 2, 2
- Respiration: 2, 2
- Benzoate degradation: 1, 1
- Aminosugars metabolism: 1, 0
- Coenzymes and prosthetic groups: 1, 0
- Purine metabolism (De novo): 1, 2
- IMP Biosynthesis: 1, 2
- Stickland Reaction: 1, 1
- Redox Metabolism: 1, 1
- beta-Alanine metabolism: 1, 0
- Cellulose Metabolism: 1, 1
- Other Amino Acid Metabolism: 1, 2
- Transport, ABC system: 1, 0
- Putative Transporters: 1, 1
- Nucleotides and nucleic acids: 1, 1
- Methane metabolism: 1, 5
- Wood Ljungadhl Pathway: 1, 1
- Phosphate and sulfur: 1, 0
- Photosynthesis: 1, 0
- Glycolysis: 1, 2
- Glycerolipid metabolism: 1, 1
- Calvin cycle/Pentose phosphate pathway: 1, 1
- Glutathione metabolism: 1, 2
- Butanoate metabolism: 1, 2
- Terpenoid backbone biosynthesis: 1, 1
- Citrate cycle (TCA cycle): 1, 1
- Channel-type facilitator: 1, 4
- Polyprenyl Metabolism: 1, 1
- 1 2 Propanediol Catabolism: 1, 1
- Inositol Metabolism: 1, 1
- Other: 1, 0
- Vitamin B6 metabolism: 1, 1
- Pyridoxine Metabolism: 1, 1
- Secondary transporters: 1, 1
- Carbohydrates and related molecules: 1, 0
- Alanine, aspartate and glutamate metabolism: 1, 1
- Oxidoreduction of electron transfer metabolites: 1, 1
- SUCC transport: 1, 1
- Cofactor and Prosthetic Group Metabolism: 1, 3
- ATP-driven transport: 1, 5
- Tryptophan metabolism: 1, 3
- Aminosugar metabolism: 1, 1

Biomass reaction Biomass reaction: 0.000215957 10-Formyltetrahydrofolate + 0.497466 L-Alanine + 0.000215957 S-Adenosyl-L-methionine + 0.286451 L-Arginine + 0.233442 L-Asparagine + 0.233442 L-Aspartate + 52.4155 ATP + 0.00504062 Calcium + 0.00504062 Chloride + 0.000557809 Coenzyme A + 9.68419e-05 Co2+ + 0.129292 CTP + 0.000686609 Cu2+ + 0.0886878 L-Cysteine + 0.0253397 DATP + 0.0261638 DCTP + 0.0261638 DGTP + 0.0253397 DTTP + 0.000215957 Flavin adenine dinucleotide oxidized + 0.00650293 Fe2+ + 0.00756142 Fe3+ + 0.254849 L-Glutamine + 0.254849 L-Glutamate + 0.59329 Glycine + 0.208303 GTP + 47.0666 H2O + 0.0917461 L-Histidine + 0.281354 L-Isoleucine + 0.189029 Potassium + 0.436303 L-Leucine + 0.332324 L-Lysine + 0.148832 L-Methionine + 0.00840103 Magnesium + 0.000215957 5,10-Methylenetetrahydrofolate + 0.000669178 Mn2+ + 9.68419e-05 Menaquinol 8 + 0.00177318 Nicotinamide adenine dinucleotide + 0.000432883 Nicotinamide adenine dinucleotide phosphate + 0.179414 L-Phenylalanine + 0.214074 L-Proline + 0.000215957 Pyridoxal 5'-phosphate + 0.000215957 Riboflavin + 0.208977 L-Serine + 0.004201 Sulfate + 0.000215957 5,6,7,8-Tetrahydrofolate + 0.000215957 Thiamine diphosphate + 0.245675 L-Threonine + 0.0550478 L-Tryptophan + 0.133541 L-Tyrosine + 0.0968419 Undecaprenyl-diphospho-N-acetylmuramoyl-(N-acetylglucosamine)-L-ala-D-glu-meso-2,6-diaminopimeloyl-D-ala-D-ala + 0.139553 UTP + 0.409798 L-Valine + 0.000330231 Zinc => 52.2462 ADP + 52.2462 H+ + 52.242 Phosphate + 0.749462 Diphosphate